1,2-propanediol degradation in Desulfitobacterium chlororespirans DSM 11544

Class: Polyol metabolism. Proteins placed by automatic annotation (unreviewed entries).

Member: phosphate propanoyltransferase (EC 2.3.1.222). Genes: SAMN02745215_01894 (A0A1M7TEI6), SAMN02745215_03620 (A0A1M7UEW0), SAMN02745215_03690 (A0A1M7UFY8)
  propanoyl-CoA + phosphate = propanoyl phosphate + CoA [RHEA:28046]
